Malonyl-CoA biosynthesis in Mycobacterium terramassiliense

Class: Lipid metabolism. Proteins placed by automatic annotation (unreviewed entries).

Other members. Genes: MTAB308_1085 (A0A2U3N869)
